sphingolipid biosynthesis (plants) in Penicillium oxalicum
Subsystem of Poxalicum (Penicillium-GEMs), a genome-scale metabolic model of Penicillium oxalicum. It holds 4 reactions and 5 genes.
The model file names no subsystems; reactions are grouped by the subsystem or pathway that their identifiers have in BiGG, VMH, KEGG or MetaCyc, so a group may be only a fragment of its pathway.

reaction | equation | compartment | EC | gene rule | PMID
no name ENZRXN-17659 | 2 a ferrocytochrome b5 + oxygen (OXYGEN-MOLECULE_CCO-CYTOSOL) + a D-glucosyl-N-acylsphinganine + 2 H+ (PROTON_CCO-CYTOSOL) => a D-glucosyl-N-acylsphingosine + 2 H2O + 2 a ferricytochrome b5 | several | - | 6125 | -
no name ENZRXN3O-1438 | H+ (PROTON_CCO-CYTOSOL) + L-serine (SER_CCO-CYTOSOL) + palmitoyl-CoA (PALMITYL-COA_CCO-CYTOSOL) => 3-dehydrosphinganine + CoA + CO2 | several | - | 760 and 8218 | -
no name ENZRXN-19561 | H+ (PROTON_CCO-CYTOSOL) + NADPH + 3-dehydrosphinganine => D-erythro-sphinganine + NADP+ | several | - | 624 | -
dihydrospingosine C-4 hydroxylase | oxygen (OXYGEN-MOLECULE_CCO-CYTOSOL) + D-erythro-sphinganine + 2 a ferrocytochrome b5 + 2 H+ (PROTON_CCO-CYTOSOL) => phytosphingosine + 2 a ferricytochrome b5 + H2O | several | - | 54 | -

Genes: 6125, 624, 54, 760, 8218